Selenocysteinyl-tRNA(Sec) biosynthesis in Chlamydomonas reinhardtii

Class: Aminoacyl-tRNA biosynthesis. Proteins placed by automatic annotation (unreviewed entries).

Sub-pathway: selenocysteinyl-tRNA(Sec) from L-seryl-tRNA(Sec) (archaeal/eukaryal route)
Step 2 of 2: O-phospho-L-seryl-tRNA(Sec):L-selenocysteinyl-tRNA synthase (EC 2.9.1.2). Genes: CHLRE_12g547750v5 (A0A2K3D6E8)
  O-phospho-L-seryl-tRNA(Sec) + selenophosphate + H2O = L-selenocysteinyl-tRNA(Sec) + 2 phosphate [RHEA:25041]
